Fatty acid degradation - Maioricimonas rarisocia
KEGG pathway mri00071
Organism: Maioricimonas rarisocia (Prokaryotes > Bacteria > Planctomycetota > Maioricimonas)
Genes are placed on KEGG's reference pathway by orthology. The organism may not use every step.
Class: Metabolism > Lipid metabolism

beta-Oxidation (module M00087, partly present)
(1) Palmitoyl-CoA => trans-Hexadec-2-enoyl-CoA. Reaction R01279. No gene is listed for this step.
(2) trans-Hexadec-2-enoyl-CoA <=> (S)-3-Hydroxyhexadecanoyl-CoA. (S)-3-Hydroxyhexadecanoyl-CoA <=> trans-Hexadec-2-enoyl-CoA + H2O (R04738, EC 4.2.1.17). Catalysed by 3-hydroxyacyl-CoA dehydrogenase / enoyl-CoA hydratase / 3-hydroxybutyryl-CoA epimerase: fadJ (Mal4_38570).
(3) (S)-3-Hydroxyhexadecanoyl-CoA <=> 3-Oxopalmitoyl-CoA. (S)-3-Hydroxyhexadecanoyl-CoA + NAD+ <=> 3-Oxopalmitoyl-CoA + NADH + H+ (R04737, EC 1.1.1.35). Catalysed by 3-hydroxyacyl-CoA dehydrogenase / enoyl-CoA hydratase / 3-hydroxybutyryl-CoA epimerase: fadJ.
(4) 3-Oxopalmitoyl-CoA <=> Tetradecanoyl-CoA + Acetyl-CoA. Tetradecanoyl-CoA + Acetyl-CoA <=> CoA + 3-Oxopalmitoyl-CoA (R03991, EC 2.3.1.16). Catalysed by acetyl-CoA acyltransferase: fadA (Mal4_38580).
(5) Tetradecanoyl-CoA => trans-Tetradec-2-enoyl-CoA. Reaction R03990. No gene is listed for this step.
(6) trans-Tetradec-2-enoyl-CoA <=> (S)-3-Hydroxytetradecanoyl-CoA. (S)-3-Hydroxytetradecanoyl-CoA <=> trans-Tetradec-2-enoyl-CoA + H2O (R04740, EC 4.2.1.17). Catalysed by 3-hydroxyacyl-CoA dehydrogenase / enoyl-CoA hydratase / 3-hydroxybutyryl-CoA epimerase: fadJ.
(7) (S)-3-Hydroxytetradecanoyl-CoA <=> 3-Oxotetradecanoyl-CoA. (S)-3-Hydroxytetradecanoyl-CoA + NAD+ <=> 3-Oxotetradecanoyl-CoA + NADH (R04739, EC 1.1.1.35). Catalysed by 3-hydroxyacyl-CoA dehydrogenase / enoyl-CoA hydratase / 3-hydroxybutyryl-CoA epimerase: fadJ.
(8) 3-Oxotetradecanoyl-CoA <=> Lauroyl-CoA + Acetyl-CoA. Lauroyl-CoA + Acetyl-CoA <=> CoA + 3-Oxotetradecanoyl-CoA (R03858, EC 2.3.1.16). Catalysed by acetyl-CoA acyltransferase: fadA.
(9) Lauroyl-CoA => 2-trans-Dodecenoyl-CoA. Reaction R03857. No gene is listed for this step.
(10) 2-trans-Dodecenoyl-CoA <=> (S)-3-Hydroxydodecanoyl-CoA. (S)-3-Hydroxydodecanoyl-CoA <=> 2-trans-Dodecenoyl-CoA + H2O (R04170, EC 4.2.1.17). Catalysed by 3-hydroxyacyl-CoA dehydrogenase / enoyl-CoA hydratase / 3-hydroxybutyryl-CoA epimerase: fadJ.
(11) (S)-3-Hydroxydodecanoyl-CoA <=> 3-Oxododecanoyl-CoA. (S)-3-Hydroxydodecanoyl-CoA + NAD+ <=> 3-Oxododecanoyl-CoA + NADH + H+ (R04741, EC 1.1.1.35). Catalysed by 3-hydroxyacyl-CoA dehydrogenase / enoyl-CoA hydratase / 3-hydroxybutyryl-CoA epimerase: fadJ.
(12) 3-Oxododecanoyl-CoA <=> Decanoyl-CoA + Acetyl-CoA. Decanoyl-CoA + Acetyl-CoA <=> CoA + 3-Oxododecanoyl-CoA (R04742, EC 2.3.1.16). Catalysed by acetyl-CoA acyltransferase: fadA.
(13) Decanoyl-CoA => trans-Dec-2-enoyl-CoA. Reaction R04754. No gene is listed for this step.
(14) trans-Dec-2-enoyl-CoA <=> (S)-Hydroxydecanoyl-CoA. (S)-Hydroxydecanoyl-CoA <=> trans-Dec-2-enoyl-CoA + H2O (R04744, EC 4.2.1.17). Catalysed by 3-hydroxyacyl-CoA dehydrogenase / enoyl-CoA hydratase / 3-hydroxybutyryl-CoA epimerase: fadJ.
(15) (S)-Hydroxydecanoyl-CoA <=> 3-Oxodecanoyl-CoA. Reaction R04743. No gene is listed for this step.
(16) 3-Oxodecanoyl-CoA <=> Octanoyl-CoA + Acetyl-CoA. Octanoyl-CoA + Acetyl-CoA <=> CoA + 3-Oxodecanoyl-CoA (R03778, EC 2.3.1.16). Catalysed by acetyl-CoA acyltransferase: fadA.
(17) Octanoyl-CoA => trans-Oct-2-enoyl-CoA. Reaction R03777. No gene is listed for this step.
(18) trans-Oct-2-enoyl-CoA <=> (S)-3-Hydroxyoctanoyl-CoA. (S)-3-Hydroxyoctanoyl-CoA <=> trans-Oct-2-enoyl-CoA + H2O (R04746, EC 4.2.1.17). Catalysed by 3-hydroxyacyl-CoA dehydrogenase / enoyl-CoA hydratase / 3-hydroxybutyryl-CoA epimerase: fadJ.
(19) (S)-3-Hydroxyoctanoyl-CoA <=> 3-Oxooctanoyl-CoA. (S)-3-Hydroxyoctanoyl-CoA + NAD+ <=> 3-Oxooctanoyl-CoA + NADH + H+ (R04745, EC 1.1.1.35). Catalysed by 3-hydroxyacyl-CoA dehydrogenase / enoyl-CoA hydratase / 3-hydroxybutyryl-CoA epimerase: fadJ.
(20) 3-Oxooctanoyl-CoA <=> Hexanoyl-CoA + Acetyl-CoA. Hexanoyl-CoA + Acetyl-CoA <=> CoA + 3-Oxooctanoyl-CoA (R04747, EC 2.3.1.16). Catalysed by acetyl-CoA acyltransferase: fadA.
(21) Hexanoyl-CoA => trans-Hex-2-enoyl-CoA. Reaction R04751. No gene is listed for this step.
(22) trans-Hex-2-enoyl-CoA <=> (S)-Hydroxyhexanoyl-CoA. (S)-Hydroxyhexanoyl-CoA <=> trans-Hex-2-enoyl-CoA + H2O (R04749, EC 4.2.1.17). Catalysed by 3-hydroxyacyl-CoA dehydrogenase / enoyl-CoA hydratase / 3-hydroxybutyryl-CoA epimerase: fadJ.
(23) (S)-Hydroxyhexanoyl-CoA <=> 3-Oxohexanoyl-CoA. (S)-Hydroxyhexanoyl-CoA + NAD+ <=> 3-Oxohexanoyl-CoA + NADH + H+ (R04748, EC 1.1.1.35). Catalysed by 3-hydroxyacyl-CoA dehydrogenase / enoyl-CoA hydratase / 3-hydroxybutyryl-CoA epimerase: fadJ.
(24) 3-Oxohexanoyl-CoA <=> Butanoyl-CoA + Acetyl-CoA. Acetyl-CoA + Butanoyl-CoA <=> CoA + 3-Oxohexanoyl-CoA (R01177, EC 2.3.1.16). Catalysed by acetyl-CoA acyltransferase: fadA.
(25) Butanoyl-CoA => Crotonoyl-CoA. Reaction R01175. No gene is listed for this step.
(26) Crotonoyl-CoA <=> (S)-3-Hydroxybutanoyl-CoA. (S)-3-Hydroxybutanoyl-CoA <=> Crotonoyl-CoA + H2O (R03026, EC 4.2.1.17). Catalysed by 3-hydroxyacyl-CoA dehydrogenase / enoyl-CoA hydratase / 3-hydroxybutyryl-CoA epimerase: fadJ.
(27) (S)-3-Hydroxybutanoyl-CoA <=> Acetoacetyl-CoA. (S)-3-Hydroxybutanoyl-CoA + NAD+ <=> Acetoacetyl-CoA + NADH + H+ (R01975, EC 1.1.1.35). Catalysed by 3-hydroxyacyl-CoA dehydrogenase / enoyl-CoA hydratase / 3-hydroxybutyryl-CoA epimerase: fadJ.
(28) Acetoacetyl-CoA <=> Acetyl-CoA. 2 Acetyl-CoA <=> CoA + Acetoacetyl-CoA (R00238, EC 2.3.1.16). Catalysed by acetyl-CoA acyltransferase: fadA.

Further reactions
- Hexadecanoic acid <=> Palmitoyl-CoA. ATP + Hexadecanoic acid + CoA <=> AMP + Palmitoyl-CoA + Diphosphate (R01280, EC 6.2.1.3). Catalysed by long-chain-fatty-acid---CoA ligase: fadD (Mal4_38590).
- (S)-3-Hydroxybutanoyl-CoA <=> (R)-3-Hydroxybutanoyl-CoA (R03276, EC 5.1.2.3). Catalysed by 3-hydroxyacyl-CoA dehydrogenase / enoyl-CoA hydratase / 3-hydroxybutyryl-CoA epimerase: fadJ.
- Acyl-carrier protein + Long-chain fatty acid <=> Long-chain acyl-[acyl-carrier protein]. ATP + Long-chain fatty acid + Acyl-carrier protein <=> AMP + Diphosphate + Long-chain acyl-[acyl-carrier protein] (R01406, EC 6.2.1.20). Catalysed by acyl-[acyl-carrier-protein]-phospholipid O-acyltransferase / long-chain-fatty-acid--[acyl-carrier-protein] ligase: aas (Mal4_24590).
- Primary alcohol <=> Aldehyde. Primary alcohol + NAD+ <=> Aldehyde + NADH + H+ (R00623, EC 1.1.1.1). Catalysed by alcohol dehydrogenase, propanol-preferring: adh (Mal4_03230).
- Aldehyde <=> Fatty acid. Aldehyde + NAD+ + H2O <=> Fatty acid + NADH + H+ (R00631, EC 1.2.1.3). Catalysed by aldehyde dehydrogenase (NAD+): feaB (Mal4_19910), puuC (Mal4_25180), alkH (Mal4_42780).

Modules complete in this genome
- beta-Oxidation, acyl-CoA synthesis (M00086)
